Mitophagy - animal - Pezoporus occidentalis (night parrot)
KEGG pathway pocc04137
Organism: Pezoporus occidentalis (night parrot) (Eukaryotes > Animals > Birds > Psittaciformes)
Projected from a reference pathway through KEGG orthologs, so not all of it need apply to this organism.
Only part of this genome's gene assignments is listed here.
Class: Cellular Processes > Transport and catabolism

## Interactions and regulation (reference wiring, genes placed by orthology)
  Key: -> activation, -| inhibition, => induced expression, =| repressed expression, --- binding, -+- dissociation, ..> indirect effect, -/- lost interaction, ... state change.
  TRAF2 -> the complex of RPS27A/UBC/134173379 [UBB_C] + MFN1 group (MFN1, MFN2, RHOT1, FKBP8) (ubiquitination)
  the complex of PINK1 + TOMM40L + TOMM20 -> ARIH1; BECN1
  ARIH1 -> the complex of RPS27A/UBC/134173379 [UBB_C] + MFN1 group (ubiquitination)
  PINK1 -> BCL2L1 (phosphorylation)
  BCL2L1 -| PGAM5
  PGAM5 -| FUNDC1 (dephosphorylation)
  FUNDC1 --- GABARAPL2/GABARAPL1
  MUL1/134155863 [MUL1] -> the complex of RPS27A/UBC/134173379 [UBB_C] + MFN1 group (ubiquitination)
  USP30 -| MFN1 group
  MFN1 group --- TAX1BP1
  TAX1BP1 --- GABARAPL2/GABARAPL1
  CSNK2B -| FUNDC1 (phosphorylation)
  SRC -| FUNDC1 (phosphorylation)
  ULK1 -> FUNDC1; BNIP3 (phosphorylation)
  BNIP3 --- GABARAPL2/GABARAPL1
  EIF2AK3 phosphorylates EIF2S1
  EIF2S1 -> ATF4
  KRAS/NRAS/MRAS -> HIF1A (indirect effect)
  HIF1A => BNIP3
  MAPK8/MAPK10/MAPK9 -> JUN (phosphorylation)
  E2F1 => BNIP3
  FKBP8 --- GABARAPL2/GABARAPL1
  MUL1/134155863 [MUL1] --- GABARAPL2/GABARAPL1
  PHB2 --- GABARAPL2/GABARAPL1
  NLRX1 --- GABARAPL2/GABARAPL1
  MTX3/MTX2/MTX1 --- GABARAPL2/GABARAPL1
  RABGEF1 -> RAB5A/RAB5B/RAB5C
  the complex of MON1A + CCZ1 -> RAB7A/RAB7B
  TBC1D15 -> RAB7A/RAB7B

## Genes
  RPS27A (134158823): ubiquitin-small subunit ribosomal protein S27Ae [K02977]
  CSNK2B (134158103): casein kinase II subunit beta [K03115]
  TRAF2 (134162303): TNF receptor-associated factor 2 [K03173; EC 2.3.2.27]
  EIF2S1 (134163969): translation initiation factor 2 subunit 1 [K03237]
  ATF4 (134164569): cyclic AMP-dependent transcription factor ATF-4 [K04374]
  MAPK8 (134157610): mitogen-activated protein kinase 8/9/10 (c-Jun N-terminal kinase) [K04440; EC 2.7.11.24]
  MAPK10 (134166110): mitogen-activated protein kinase 8/9/10 (c-Jun N-terminal kinase) [K04440; EC 2.7.11.24]
  MAPK9 (134173696): mitogen-activated protein kinase 8/9/10 (c-Jun N-terminal kinase) [K04440; EC 2.7.11.24]
  JUN (134165930): transcription factor AP-1 [K04448]
  BCL2L1 (134166312): Bcl-2-like 1 (apoptosis regulator Bcl-X) [K04570]
  SP1 (134156028): transcription factor Sp1 [K04684]
  TBK1 (134158986): TANK-binding kinase 1 [K05410; EC 2.7.11.10]
  PINK1 (134165747): PTEN induced putative kinase 1 [K05688; EC 2.7.11.1]
  SRC (134175889): tyrosine-protein kinase Src [K05704; EC 2.7.10.2]
  MFN2 (134156832): mitofusin 2 [K06030; EC 3.6.5.-]
  KRAS (134172044): GTPase KRas [K07827]
  NRAS (134157089): GTPase NRas [K07828]
  MRAS (134157799): Ras-related protein M-Ras [K07831]
  RHOT1 (134160558): mitochondrial Rho GTPase 1 [K07870; EC 3.6.5.-]
  RAB5A (134155171): Ras-related protein Rab-5A [K07887]
  RAB5B (134169799): Ras-related protein Rab-5B [K07888]
  RAB5C (134168220): Ras-related protein Rab-5C [K07889]
  RAB7A (134172914): Ras-related protein Rab-7A [K07897; EC 3.6.5.2]
  RAB7B (134156944): Ras-related protein Rab-7B [K07898]
  HIF1A (134169860): hypoxia-inducible factor 1 alpha [K08268]
  BECN1 (134168784): beclin [K08334]
  GABARAPL2 (134160751): GABA(A) receptor-associated protein [K08341]
  GABARAPL1 (134161325): GABA(A) receptor-associated protein [K08341]
  UBC (134166471): ubiquitin B/C [K08770]
  134173379: ubiquitin B/C [K08770]
  EIF2AK3 (134166569): eukaryotic translation initiation factor 2-alpha kinase 3 [K08860; EC 2.7.11.1]
  FOXO3 (134166908): forkhead box protein O3 [K09408]
  MITF (134169601): microphthalmia-associated transcription factor [K09455]
  FKBP8 (134171788): FK506-binding protein 8 [K09574; EC 5.2.1.8]
  TOMM40L (134170861): mitochondrial import receptor subunit TOM40 [K11518]
  USP8 (134168929): ubiquitin carboxyl-terminal hydrolase 8 [K11839; EC 3.4.19.12]
  USP30 (134161927): ubiquitin carboxyl-terminal hydrolase 30 [K11851; EC 3.4.19.12]
  ARIH1 (134160261): ariadne-1 [K11968; EC 2.3.2.31]
  NLRX1 (134158609): NLR family member X1 [K12653]
  VCP (134164542): transitional endoplasmic reticulum ATPase [K13525]
  BNIP3 (134172214): BCL2/adenovirus E1B 19 kDa protein-interacting protein 3 [K15464]
  PGAM5 (134170258): serine/threonine-protein phosphatase PGAM5 [K15637; EC 3.1.3.16]
  134155863: E3 ubiquitin-protein ligase MUL1 [K15688; EC 2.3.2.27]
  MUL1 (134165751): E3 ubiquitin-protein ligase MUL1 [K15688; EC 2.3.2.27]
  PHB2 (134163283): prohibitin 2 [K17081]
  E2F1 (134156208): transcription factor E2F1 [K17454]
  TOMM20 (134173444): mitochondrial import receptor subunit TOM20 [K17770]
  MTX3 (134160431): metaxin [K17776]
  MTX2 (134162227): metaxin [K17776]
  MTX1 (134169942): metaxin [K17776]
  ATG9B (134163362): autophagy-related protein 9 [K17907]
  ATG9A (134167589): autophagy-related protein 9 [K17907]
  FUNDC1 (134166825): FUN14 domain-containing protein 1 [K17986]
  RABGEF1 (134162172): Rab5 GDP/GTP exchange factor [K20131]
  TBC1D15 (134161171): TBC1 domain family member 15 [K20168]
  MON1A (134159353): vacuolar fusion protein MON1 [K20195]
  TAX1BP1 (134155186): Tax1-binding protein 1 [K21347]
  MFN1 (134155583): mitofusin 1 [K21356; EC 3.6.5.-]
  ULK1 (134170275): serine/threonine-protein kinase ULK1 [K21357; EC 2.7.11.1]
  CCZ1 (134158268): vacuolar fusion protein CCZ1, animal type [K27045]
